unsaturated, even numbered fatty acid β-oxidation

Organism: Zea mays Ms71
Source: MaizeGDB_E2P2_Ms71 E2P2 pathway table (computationally predicted pathway/genome database)

Reaction steps:
1. a 2,3,4-saturated (3R)-3-hydroxyacyl-CoA <=> a 2,3,4-saturated (3S)-3-hydroxyacyl-CoA (EC 5.1.2.3; OHBUTYRYL-COA-EPIM-RXN)
   enzyme: 3-hydroxybutyryl-CoA epimerase, encoded by Zm00035ab210260, Zm00035ab245540, Zm00035ab245550, Zm00035ab296750, Zm00035ab353570
2. a 2,3,4-saturated (3R)-3-hydroxyacyl-CoA => a (2E)-2-enoyl-CoA + H2O (EC 4.2.1.119; RXN-7699)
   enzyme: enoyl-CoA hydratase 2, encoded by Zm00035ab091620, Zm00035ab097000, Zm00035ab106750, Zm00035ab218290, Zm00035ab248850, Zm00035ab329040, Zm00035ab334390, Zm00035ab368130, Zm00035ab387140
3. a (2E,4Z)-2,4-dienoyl-CoA + NADPH + H+ => a (3E)-3-enoyl-CoA + NADP+ (EC 1.3.1.124; RXN-7835)
   enzyme: 2,4-dienoyl-CoA reductase [(3E)-enoyl-CoA-producing], encoded by Zm00035ab072600, Zm00035ab447680
4. a (3E)-3-enoyl-CoA <=> a (2E)-2-enoyl-CoA (EC 5.3.3.8; RXN-7836)
   enzyme: Delta(3)-Delta(2)-enoyl-CoA isomerase, encoded by Zm00035ab123790, Zm00035ab210260, Zm00035ab245540, Zm00035ab245550, Zm00035ab296750, Zm00035ab304630, Zm00035ab351240, Zm00035ab353570
5. a (2E)-2-enoyl-CoA + H2O <=> a 2,3,4-saturated (3S)-3-hydroxyacyl-CoA (EC 4.2.1.17; ENOYL-COA-HYDRAT-RXN)
   enzyme: enoyl-CoA hydratase, encoded by Zm00035ab023500, Zm00035ab119390, Zm00035ab119540, Zm00035ab119570, Zm00035ab210260, Zm00035ab245540, Zm00035ab245550, Zm00035ab258430, Zm00035ab258440, Zm00035ab296750, Zm00035ab331410, Zm00035ab353570
   follows step 2

Genes (26): Zm00035ab210260, Zm00035ab245540, Zm00035ab245550, Zm00035ab296750, Zm00035ab353570, Zm00035ab091620, Zm00035ab097000, Zm00035ab106750, Zm00035ab218290, Zm00035ab248850, Zm00035ab329040, Zm00035ab334390, Zm00035ab368130, Zm00035ab387140, Zm00035ab072600, Zm00035ab447680, Zm00035ab123790, Zm00035ab304630, Zm00035ab351240, Zm00035ab023500, Zm00035ab119390, Zm00035ab119540, Zm00035ab119570, Zm00035ab258430, Zm00035ab258440, Zm00035ab331410

Identifier: PWY-5138
Synonyms: fatty acid β-oxidation IV (unsaturated, even number)
Pathway class: Fatty Acid Degradation
Evidence in the reference record: computational

Summary (from the reference record of this pathway):
Some of the most prevalent fatty acids in lipid storage tissues, such as linoleate and α-linolenate, contain cis-double bonds on even-numbered carbons. When such fatty acids are processed by the first enzyme of the core β-oxidation pathway, short-chain acyl-CoA oxidase (see fatty acid β-oxidation II (peroxisome)), they are converted into a (2E,4Z)-2,4-dienoyl-CoA. This intermediate cannot proceed directly through the core β-oxidation pathway, and must be processed via either of two alternative routes. In the first route a (2E,4Z)-2,4-dienoyl-CoA enters the so called reductase/isomerase pathway, which involves the enzymes 2,4-dienoyl-CoA reductase and delta-3, delta2-enoyl-CoA isomerase. In this route the dienoyl-CoA is converted to a (2E)-2-enoyl-CoA, which can be processed further by the core β-oxidation pathway. Alternatively, a (2E,4Z)-2,4-dienoyl-CoA can be converted to a (2Z)-2-enoyl-CoA through one more cycle of core beta-oxidation pathway. A cis-2-enoyl-CoA cannot be completely degraded via the core β-oxidation pathway since its hydratation yields a 2,3,4-saturated (3R)-3-hydroxyacyl-CoA which is not a substrate for ENZRXN-12592. Thus, the D-3-hydroxyacyl-CoA enters the so called epimerase pathway that involves converting a 2,3,4-saturated (3R)-3-hydroxyacyl-CoA to a 2,3,4-saturated (3S)-3-hydroxyacyl-CoA by ENZRXN-12606. Alternatively, this conversion can be performed by two stereo-specific enoyl-CoA hydratases. The L-3-hydroxyacyl-CoA then returns to the core β-oxidation pathway for complete degradation. The ENZRXN-12609 and ENZRXN-12606 activities, together with two enzyme activities also found in the core β-oxidation pathway, namely ENZRXN-12601 (2-enoyl-CoA hydratase I) and ENZRXN-12592, are attributed to a single multifunctional protein (MFP). Studies in Cucumis sativus cotyledon suggested the epimerase pathway is much more effective than the reductase/isomerase pathway [PMID 1879422], whereas studies in Arabidopsis thaliana indicated that both pathways have a similar contribution [PMID 11080293].
